# RNA biosynthesis > transcriptional regulation > transcriptional repression > LEUNIG-SEUSS repressor complex > adapter component SEU/SLK

Organism: Panicum hallii
Source: MapMan bin assignment (PLAZA 5.0)

Genes assigned to this bin (4):
- Pahal.3G051800
- Pahal.4G345700
- Pahal.8G063500
- Pahal.2G036900

Identifier: 15.5.51.6.2
Parent bin: RNA biosynthesis > transcriptional regulation > transcriptional repression > LEUNIG-SEUSS repressor complex
